Organism: Sporolactobacillus laevolacticus DSM 442. Proteins placed by automatic annotation (unreviewed entries).

Sub-pathway: spermidine from putrescine
Step 1 of 1: spermidine synthase (EC 2.5.1.16). Genes: speE (P343_13615, V6IVJ4)
  S-adenosyl 3-(methylsulfanyl)propylamine + putrescine = S-methyl-5'-thioadenosine + spermidine + H(+) [RHEA:12721]

Pathway: spermidine biosynthesis (amine and polyamine biosynthesis) in Sporolactobacillus laevolacticus DSM 442.
